Novobiocin biosynthesis - Pseudomonas xanthosomatis
KEGG pathway pxa00401
Organism: Pseudomonas xanthosomatis (Prokaryotes > Bacteria > other Gammaproteobacteria > Pseudomonas)
The steps and any description are KEGG's general ones. This genome's genes are matched to them by orthology.
Class: Metabolism > Biosynthesis of other secondary metabolites

[Reactions]
- L-Tyrosine <=> 3-(4-Hydroxyphenyl)pyruvate. L-Tyrosine + 2-Oxoglutarate <=> 3-(4-Hydroxyphenyl)pyruvate + L-Glutamate (R00734, EC 2.6.1.57, 2.6.1.9). Catalysed by histidinol-phosphate aminotransferase: KSS93_12145, hisC (KSS93_24405); aromatic-amino-acid transaminase: KSS93_11215, KSS93_19085.
- Prephenate => 3-(4-Hydroxyphenyl)pyruvate. Prephenate + NAD+ <=> 3-(4-Hydroxyphenyl)pyruvate + CO2 + NADH + H+ (R01728, EC 1.3.1.12). Catalysed by cyclohexadieny/prephenate dehydrogenase / 3-phosphoshikimate 1-carboxyvinyltransferase: KSS93_10360.
